A KEGG organism pathway
Organism: Bombiscardovia apis (Prokaryotes > Bacteria > Actinomycetota > Bombiscardovia)
Projected from a reference pathway through KEGG orthologs, so not all of it need apply to this organism.
Only part of this genome's gene assignments is listed here.

Reaction sequence 1 (genes listed for only part of it)
Step 1: D-Fructose 6-phosphate <=> D-Mannose 6-phosphate. D-Mannose 6-phosphate <=> D-Fructose 6-phosphate (R00772, EC 5.3.1.8). Catalysed by mannose-6-phosphate isomerase: manA (KIMH_11680).
Step 2: D-Mannose 6-phosphate <=> D-Mannose 1-phosphate. Reaction R01818.
Step 3: D-Mannose 1-phosphate => GDP-mannose. GTP + D-Mannose 1-phosphate <=> Diphosphate + GDP-mannose (R00885, EC 2.7.7.13). Catalysed by mannose-1-phosphate guanylyltransferase: KIMH_03340.

Further reactions
  D-Fructose => D-Fructose 6-phosphate. ATP + D-Fructose <=> ADP + D-Fructose 6-phosphate (R00760, EC 2.7.1.4). Catalysed by fructokinase: pfkB (KIMH_05220).
  D-Fructose 1,6-bisphosphate <=> D-Glyceraldehyde 3-phosphate. D-Fructose 1,6-bisphosphate <=> Glycerone phosphate + D-Glyceraldehyde 3-phosphate (R01068, EC 4.1.2.13). Catalysed by fructose-bisphosphate aldolase, class II: fba (KIMH_15050).
  D-Glyceraldehyde 3-phosphate <=> Glycerone phosphate (R01015, EC 5.3.1.1). Catalysed by triosephosphate isomerase (TIM): tpiA (KIMH_08170).
  D-Fructose 1-phosphate <=> Glycerone phosphate + D-Glyceraldehyde (R02568, EC 4.1.2.13). Catalysed by fructose-bisphosphate aldolase, class II: fba.
  D-Fructose => D-Fructose 1-phosphate. Protein N(pi)-phospho-L-histidine + D-Fructose <=> Protein histidine + D-Fructose 1-phosphate (R03232, EC 2.7.1.202). Catalysed by fructose PTS system EIIA component: KIMH_00240; fructose PTS system EIIB component: KIMH_00250; fructose PTS system EIIBC or EIIC component: KIMH_00260.
  D-Allulose 6-phosphate <=> D-Fructose 6-phosphate (R09031, EC 5.1.3.-). Catalysed by D-allulose-6-phosphate 3-epimerase: KIMH_00270.

This pathway is Fructose and mannose metabolism - Bombiscardovia apis.
KEGG pathway bapk00051
Class: Metabolism > Carbohydrate metabolism
